MapMan bin: Protein biosynthesis > ribosome biogenesis > large ribosomal subunit (LSU) > LSU proteome > component RPL23a
Species: Actinidia chinensis
Database: MapMan bin assignment (PLAZA 5.0)
Identifier: 17.1.2.1.24
Parent bin: Protein biosynthesis > ribosome biogenesis > large ribosomal subunit (LSU) > LSU proteome

Genes assigned to this bin (4):
- Actinidia02976
- Actinidia13859
- Actinidia19755
- Actinidia29208
